L-methionine biosynthesis via salvage pathway in Duganella guangzhouensis

Class: Amino-acid biosynthesis. Proteins placed by automatic annotation (unreviewed entries).

Other members. Genes: GJ699_09215 (A0A6I2KWJ8)
